Organism: Neisseria meningitidis MC58. Proteins placed by automatic annotation (unreviewed entries).

Sub-pathway: coproporphyrinogen-III from 5-aminolevulinate
Step 1 of 4: porphobilinogen synthase (EC 4.2.1.24). Genes: hemB (NMB0801, Q9K025)
  2 5-aminolevulinate = porphobilinogen + 2 H2O + H(+) [RHEA:24064]
Step 3 of 4: uroporphyrinogen-III synthase (EC 4.2.1.75). Genes: NMB0777 (Q9K045)
  hydroxymethylbilane = uroporphyrinogen III + H2O [RHEA:18965]

Sub-pathway: protoporphyrinogen-IX from coproporphyrinogen-III (AdoMet route)
Step 1 of 1: coproporphyrinogen dehydrogenase (EC 1.3.98.3). Genes: hemN (NMB0379, Q9K117)
  coproporphyrinogen III + 2 S-adenosyl-L-methionine = protoporphyrinogen IX + 2 5'-deoxyadenosine + 2 L-methionine + 2 CO2 [RHEA:15425]

Sub-pathway: protoporphyrin-IX from protoporphyrinogen-IX
Step 1 of 1. Genes: NMB0310 (Q9K166)
  protoporphyrinogen IX + 3 A = protoporphyrin IX + 3 AH2 [RHEA:62000]

Pathway: protoporphyrin-IX biosynthesis (porphyrin-containing compound metabolism) in Neisseria meningitidis MC58.
